Organism: Phleum pratense. Proteins placed by automatic annotation (unreviewed entries).

Sub-pathway: L-methionine from L-homocysteine (MetE route)
Step 1 of 1: 5-methyltetrahydropteroyltriglutamate--homocysteine S-methyltransferase (EC 2.1.1.14). Genes: K7AK25
  5-methyltetrahydropteroyltri-L-glutamate + L-homocysteine = tetrahydropteroyltri-L-glutamate + L-methionine [RHEA:21196]

Pathway: L-methionine biosynthesis via de novo pathway (amino-acid biosynthesis) in Phleum pratense.
